L-proline degradation into L-glutamate in Aeropyrum camini SY1 = JCM 12091

Class: Amino-acid degradation. Proteins placed by automatic annotation (unreviewed entries).

Sub-pathway: L-glutamate from L-proline
Step 2 of 2: L-glutamate gamma-semialdehyde dehydrogenase (EC 1.2.1.88). Genes: ACAM_0568 (U3T939)
  L-glutamate 5-semialdehyde + NAD(+) + H2O = L-glutamate + NADH + 2 H(+) [RHEA:30235]
